EMBL GEMs Mycobacterium brisbanense JCM15654: Nucleotide Salvage Pathway
Organism: Mycobacterium brisbanense JCM15654
90 reactions and 81 genes.
The model file names no subsystems; reactions are grouped by the subsystem or pathway that their identifiers have in BiGG, VMH, KEGG or MetaCyc, so a group may be only a fragment of its pathway.

1. Adenosine deaminase (ADA), EC 3.5.4.4
   Adenosine + H+ + H2O → Inosine + Ammonium  (cytosol)
   Genes: WP_029370989.1

2. Inosine hydrolase (INSH), EC 3.2.2.8
   H2O + Inosine → Hypoxanthine + D-Ribose  (cytosol)
   Genes: WP_062832410.1 or WP_084388553.1

3. Hypoxanthine dehydrogenase (HXAND), EC 1.17.1.4
   H2O + Hypoxanthine + NAD+ → H+ + NADH + Xanthine  (cytosol)
   Genes: WP_062830243.1 or WP_062831149.1 or WP_084388563.1

4. Purine-nucleoside phosphorylase (Xanthosine) (PUNP7), EC 2.4.2.1
   Phosphate + Xanthosine ⇌ Alpha-D-Ribose 1-phosphate + Xanthine  (cytosol)
   Genes: WP_062830235.1

5. Purine-nucleoside phosphorylase (Adenosine) (PUNP1), EC 2.4.2.1
   Adenosine + Phosphate ⇌ Adenine + Alpha-D-Ribose 1-phosphate  (cytosol)
   Genes: WP_062830235.1

6. Adenine deaminase (ADD), EC 3.5.4.2
   Adenine + H+ + H2O → Hypoxanthine + Ammonium  (cytosol)
   Genes: WP_062828016.1 or WP_062828431.1 or WP_062828778.1

7. Hypoxanthine phosphoribosyltransferase (Hypoxanthine) (HXPRT), EC 2.4.2.8
   Hypoxanthine + 5-Phospho-alpha-D-ribose 1-diphosphate → IMP + Diphosphate  (cytosol)
   Genes: WP_062828443.1

8. Purine-nucleoside phosphorylase (Inosine) (PUNP5), EC 2.4.2.15
   Inosine + Phosphate ⇌ Hypoxanthine + Alpha-D-Ribose 1-phosphate  (cytosol)
   Genes: WP_062830235.1

9. Purine-nucleoside phosphorylase (Deoxyinosine) (PUNP6), EC 2.4.2.4
   Deoxyinosine + Phosphate ⇌ 2-Deoxy-D-ribose 1-phosphate + Hypoxanthine  (cytosol)
   Genes: WP_062830235.1

10. Purine-nucleoside phosphorylase (Deoxyadenosine) (PUNP2), EC 2.4.2.1
   Deoxyadenosine + Phosphate ⇌ 2-Deoxy-D-ribose 1-phosphate + Adenine  (cytosol)
   Genes: WP_062830235.1

11. Purine-nucleoside phosphorylase (Deoxyguanosine) (PUNP4), EC 2.4.2.4
   Deoxyguanosine + Phosphate ⇌ 2-Deoxy-D-ribose 1-phosphate + Guanine  (cytosol)
   Genes: WP_062830235.1

12. Thymidine phosphorylase (TMDPP), EC 2.4.2.4
   Phosphate + Thymidine ⇌ 2-Deoxy-D-ribose 1-phosphate + Thymine  (cytosol)
   Genes: WP_084388559.1

13. Guanine deaminase (GUAD), EC 3.5.4.3
   Guanine + H+ + H2O → Ammonium + Xanthine  (cytosol)
   Genes: WP_062828532.1 or WP_062830685.1

14. Xanthine dehydrogenase (XAND), EC 1.17.1.4
   H2O + NAD+ + Xanthine → H+ + NADH + Urate  (cytosol)
   Genes: WP_062830239.1 or WP_062830243.1 or WP_062831149.1 or WP_084388563.1

15. Purine-nucleoside phosphorylase (Guanosine) (PUNP3), EC 2.4.2.15
   Guanosine + Phosphate ⇌ Guanine + Alpha-D-Ribose 1-phosphate  (cytosol)
   Genes: WP_062830235.1

16. Pyrimidine-nucleoside phosphorylase (uracil) (PYNP2r), EC 2.4.2.3
   Phosphate + Uridine ⇌ Alpha-D-Ribose 1-phosphate + Uracil  (cytosol)

17. Pyrimidine oxygenase (PYROX)
   H+ + NADH + O2 + Uracil → NAD+ + Ureidoacrylate peracid  (cytosol)
   Genes: (WP_062827140.1 and WP_084388556.1) or (WP_062827654.1 and WP_084388556.1)

18. Peroxyureidoacrylate hydrolase (URACPAH), EC 3.5.1.110
   H2O + Ureidoacrylate peracid → Carbamate + H+ + Peroxyaminoacrylate  (cytosol)
   Genes: WP_062829608.1 or WP_062829663.1

19. Carbamate deaminase (CBMD), EC 4.2.1.104
   Carbamate + 2 H+ → CO2 + Ammonium  (cytosol)
   Genes: none (spontaneous)

20. Peroxyaminoacrylate reductase (POAACR)
   NADH + Peroxyaminoacrylate → 3-Aminoacrylate + H2O + NAD+  (cytosol)
   Genes: WP_029368249.1

21. 3-aminoacrylate hydrolase (3AMACHYD), EC 3.5.1.-
   3-Aminoacrylate + H+ + H2O → Malonate semialdehyde + Ammonium  (cytosol)
   Genes: WP_062827180.1 or WP_062829890.1

22. Uracil phosphoribosyltransferase (UPPRT), EC 2.4.2.9
   5-Phospho-alpha-D-ribose 1-diphosphate + Uracil → Diphosphate + UMP  (cytosol)
   Genes: WP_029372881.1 or WP_062828237.1 or WP_062830231.1

23. UMP kinase (UMPK), EC 2.7.4.4
   ATP + UMP ⇌ ADP + UDP  (cytosol)
   Genes: WP_029373296.1 or WP_062827422.1

24. Adenine phosphoribosyltransferase (ADPT), EC 2.4.2.8
   Adenine + 5-Phospho-alpha-D-ribose 1-diphosphate → AMP + Diphosphate  (cytosol)
   Genes: WP_062831892.1

25. Adenylate kinase (ADK1), EC 2.7.4.3
   AMP + ATP ⇌ 2 ADP  (cytosol)
   Genes: WP_029368390.1

26. Adentylate kinase (GTP) (ADK3), EC 2.7.4.4
   AMP + GTP ⇌ ADP + GDP  (cytosol)
   Genes: WP_029368390.1

27. Adenylate cyclase (ADNCYC), EC 4.6.1.1
   ATP → CAMP + Diphosphate  (cytosol)
   Genes: WP_029368246.1 or WP_062827354.1 or WP_062828191.1 or WP_062828651.1 or WP_084388428.1 or WP_084388526.1 or (WP_029369304.1 and WP_062832037.1)

28. 3',5'-cyclic-nucleotide phosphodiesterase (PDE1), EC 3.1.4.53
   CAMP + H2O → AMP + H+  (cytosol)
   Genes: WP_029370548.1

29. Adenosine kinase (ADNK1), EC 2.7.1.74
   Adenosine + ATP → ADP + AMP + H+  (cytosol)
   Genes: WP_062832502.1

30. ADPribose diphosphatase (ADPRDP), EC 3.6.1.13
   ADPribose + H2O → AMP + 2 H+ + Alpha-D-Ribose 5-phosphate  (cytosol)
   Genes: WP_005110618.1 or WP_029366537.1 or WP_029371070.1 or WP_029374009.1 or WP_062829247.1

31. Ap4A synthetase (AP4AS), EC 2.7.7
   2 ATP + H+ → P1,P4-Bis(5'-adenosyl) tetraphosphate + Diphosphate  (cytosol)
   Genes: WP_062828455.1 or WP_062830507.1

32. Ap4A hydrolase (AP4AH), EC 3.6.1.41
   P1,P4-Bis(5'-adenosyl) tetraphosphate + H2O → 2 ADP + 2 H+  (cytosol)
   Genes: WP_029373215.1 or WP_062829249.1

33. ATP amine hydrolysis (spontaneous) (ATPHs), EC 3.5.4.18
   ATP + H+ + H2O → ITP + Ammonium  (cytosol)
   Genes: none (spontaneous)

34. Adentylate kinase (ITP) (ADK4)
   AMP + ITP ⇌ ADP + IDP  (cytosol)
   Genes: WP_029368390.1

35. Nucleoside-triphosphatase (ITP) (NTP10), EC 3.6.1.5
   H2O + ITP → H+ + IDP + Phosphate  (cytosol)
   Genes: WP_036426065.1

36. Nucleoside triphosphate pyrophosphorylase (itp) (NTPP9), EC 3.6.1.8
   H2O + ITP → H+ + IMP + Diphosphate  (cytosol)
   Genes: WP_062832055.1

37. Cytosine deaminase (CSND), EC 3.5.4.1
   Cytosine + H+ + H2O → Ammonium + Uracil  (cytosol)
   Genes: WP_062829977.1 or WP_062830845.1

38. Cytidine deaminase (CYTD), EC 3.5.4.5
   Cytidine + H+ + H2O → Ammonium + Uridine  (cytosol)
   Genes: WP_062830214.1

39. Uridine kinase  ATPUridine (URIK1), EC 2.7.1.48
   ATP + Uridine → ADP + H+ + UMP  (cytosol)
   Genes: WP_084388681.1

40. Uridine kinase (GTP:Uridine) (URIK2), EC 2.7.1.48
   GTP + Uridine → GDP + H+ + UMP  (cytosol)
   Genes: WP_084388681.1

41. ATP:cytidine 5'-phosphotransferase (CYTDK1), EC 2.7.1.48
   ATP + Cytidine → ADP + CMP + H+  (cytosol)
   Genes: WP_084388681.1

42. Cytidine kinase (GTP) (CYTDK2), EC 2.7.1.48
   Cytidine + GTP → CMP + GDP + H+  (cytosol)
   Genes: WP_084388681.1

43. Cytidylate kinase (CMP) (CYTK1), EC 2.7.4.25
   ATP + CMP ⇌ ADP + CDP  (cytosol)
   Genes: WP_062827422.1

44. Nucleoside-diphosphate kinase (ATP:CDP) (NDPK3), EC 2.7.4.6
   ATP + CDP ⇌ ADP + CTP  (cytosol)
   Genes: WP_029367322.1

45. Nucleoside-triphosphatase (CTP) (NTP5), EC 3.6.1.5
   CTP + H2O → CDP + H+ + Phosphate  (cytosol)
   Genes: WP_036426065.1

46. Ribonucleoside-diphosphate reductase (CDP) (RNDR3), EC 1.17.4.1
   CDP + Reduced thioredoxin → DCDP + H2O + Oxidized thioredoxin  (cytosol)
   Genes: WP_029371076.1 or WP_062827675.1 or (WP_036422030.1 and WP_062829820.1)

47. Cytidylate kinase (dCMP) (CYTK2), EC 2.7.4.25
   ATP + DCMP ⇌ ADP + DCDP  (cytosol)
   Genes: WP_062827422.1

48. Nucleoside-diphosphate kinase (ATP:dCDP) (NDPK7), EC 2.7.4.6
   ATP + DCDP ⇌ ADP + DCTP  (cytosol)
   Genes: WP_029367322.1

49. DCTP deaminase (DCTPD), EC 3.5.4.13
   DCTP + H+ + H2O → DUTP + Ammonium  (cytosol)
   Genes: WP_062829769.1

50. DUTP diphosphatase (DUTPDP), EC 3.6.1.23
   DUTP + H2O → DUMP + H+ + Diphosphate  (cytosol)
   Genes: WP_029370212.1

51. Thymidylate synthase (TMDS), EC 2.1.1.45
   DUMP + 5,10-Methylenetetrahydrofolate → 7,8-Dihydrofolate + DTMP  (cytosol)
   Genes: WP_029370778.1 or WP_062831117.1 or WP_062831749.1

52. DTMP kinase (DTMPK), EC 2.7.4.9
   ATP + DTMP ⇌ ADP + DTDP  (cytosol)
   Genes: WP_062831585.1

53. Nucleoside-diphosphate kinase (ATP:dTDP) (NDPK4), EC 2.7.4.6
   ATP + DTDP ⇌ ADP + DTTP  (cytosol)
   Genes: WP_029367322.1

54. Nucleoside triphosphate pyrophosphorylase (dttp) (NTPP7), EC 3.6.1.19
   DTTP + H2O → DTMP + H+ + Diphosphate  (cytosol)
   Genes: WP_062829344.1

55. Nucleoside-diphosphate kinase (ATP:dUDP) (NDPK6), EC 2.7.4.6
   ATP + DUDP ⇌ ADP + DUTP  (cytosol)
   Genes: WP_029367322.1

56. Nucleoside triphosphate pyrophosphorylase (dctp) (NTPP3), EC 3.6.1.65
   DCTP + H2O → DCMP + H+ + Diphosphate  (cytosol)
   Genes: WP_062829344.1 or WP_062830683.1

57. Nucleoside triphosphate pyrophosphorylase (ctp) (NTPP4), EC 3.6.1.8
   CTP + H2O → CMP + H+ + Diphosphate  (cytosol)
   Genes: WP_062829344.1 or WP_062830683.1

58. Ribonucleoside triphosphate reductase  CTP (RNTR3), EC 1.17.4.2
   CTP + Reduced thioredoxin → DCTP + H2O + Oxidized thioredoxin  (cytosol)
   Genes: WP_029371246.1

59. Deoxyadenosine deaminase (DADA), EC 3.5.4.4
   Deoxyadenosine + H+ + H2O → Deoxyinosine + Ammonium  (cytosol)

60. Diguanylate cyclase (DGUNC)
   2 GTP → 2 Diphosphate + Cyclic diguanosine monophosphate  (cytosol)
   Genes: WP_036425864.1 or WP_062828953.1 or WP_062829113.1 or WP_062829547.1 or WP_084388356.1 or WP_084388430.1 or WP_084388712.1

61. GTP diphosphohydrolase (GTPH1), EC 3.6.1.5
   GTP + 2 H2O → GMP + 2 H+ + 2 Phosphate  (cytosol)
   Genes: WP_029372308.1

62. Guanylate kinase (GMP:ATP) (GK1), EC 2.7.4.8
   ATP + GMP ⇌ ADP + GDP  (cytosol)
   Genes: WP_062831815.1

63. GTP amine hydrolysis (spontaneous) (GTPHs)
   GTP + H+ + H2O → Ammonium + XTP  (cytosol)
   Genes: none (spontaneous)

64. Nucleoside triphosphate pyrophosphorylase (xtp) (NTPP11), EC 3.6.1.66
   H2O + XTP → H+ + Diphosphate + Xanthosine 5'-phosphate  (cytosol)
   Genes: WP_062832055.1

65. Guanylate cyclase (GUACYC), EC 4.6.1.2
   GTP → 3',5'-Cyclic GMP + Diphosphate  (cytosol)
   Genes: WP_062828191.1 or WP_084388428.1

66. 3',5'-cyclic-nucleotide phosphodiesterase (PDE4), EC 3.1.4.35
   3',5'-Cyclic GMP + H2O → GMP + H+  (cytosol)
   Genes: WP_029370548.1

67. Linear diguanylate phosphodiesterase (LDGUNPD)
   H2O + 5-Phosphoguanylyl(3->5)guanosine → 2 GMP + H+  (cytosol)

68. Nucleoside-diphosphate kinase (ATP:GDP) (NDPK1), EC 2.7.4.6
   ATP + GDP ⇌ ADP + GTP  (cytosol)
   Genes: WP_029367322.1

69. Nucleoside-diphosphate kinase (ATP:UDP) (NDPK2), EC 2.7.4.6
   ATP + UDP ⇌ ADP + UTP  (cytosol)
   Genes: WP_029367322.1

70. Nucleoside triphosphate pyrophosphorylase (utp) (NTPP8), EC 3.6.1.8
   H2O + UTP → H+ + Diphosphate + UMP  (cytosol)
   Genes: WP_062829344.1

71. Ribonucleoside triphosphate reductase  UTP (RNTR4), EC 1.17.4.2
   Reduced thioredoxin + UTP → DUTP + H2O + Oxidized thioredoxin  (cytosol)
   Genes: WP_029371246.1

72. Nicotinate-nucleotide adenylyltransferase (NNATr), EC 2.7.7.18
   ATP + H+ + Nicotinate D-ribonucleotide ⇌ Deamino-NAD+ + Diphosphate  (cytosol)
   Genes: WP_072278386.1

73. Nucleoside-triphosphatase (GTP) (NTP3), EC 3.6.5.6
   GTP + H2O → GDP + H+ + Phosphate  (cytosol)
   Genes: WP_036426065.1

74. Nucleoside triphosphate pyrophosphorylase (gtp) (NTPP2), EC 3.6.1.8
   GTP + H2O → GMP + H+ + Diphosphate  (cytosol)
   Genes: WP_062829344.1

75. Nucleoside triphosphate pyrophosphorylase (atp) (NTPP6), EC 3.6.1.8
   ATP + H2O → AMP + H+ + Diphosphate  (cytosol)
   Genes: WP_062829344.1

76. Nucleoside triphosphate tripolyhydrolase (NTPTP2)
   GTP + H2O → Guanosine + Inorganic triphosphate  (cytosol)
   Genes: WP_062832029.1

77. Ribonucleoside-diphosphate reductase (ADP) (RNDR1), EC 1.17.4.1
   ADP + Reduced thioredoxin → DADP + H2O + Oxidized thioredoxin  (cytosol)
   Genes: WP_029371076.1 or WP_062827675.1

78. Deoxyadenylate kinase (DADK), EC 2.7.4.3
   ATP + DAMP ⇌ ADP + DADP  (cytosol)
   Genes: WP_062828880.1

79. Nucleoside-diphosphate kinase (ATP:dADP) (NDPK8), EC 2.7.4.6
   ATP + DADP ⇌ ADP + DATP  (cytosol)
   Genes: WP_029367322.1

80. Nucleoside triphosphate pyrophosphorylase (datp) (NTPP5), EC 3.6.1.19
   DATP + H2O → DAMP + H+ + Diphosphate  (cytosol)
   Genes: WP_062829344.1

81. Ribonucleoside-diphosphate reductase (GDP) (RNDR2), EC 1.17.4.1
   GDP + Reduced thioredoxin → DGDP + H2O + Oxidized thioredoxin  (cytosol)
   Genes: WP_029371076.1 or WP_062827675.1 or (WP_036422030.1 and WP_062829820.1)

82. Deoxyguanylate kinase (dGMP:ATP) (DGK1), EC 2.7.4.8
   ATP + DGMP ⇌ ADP + DGDP  (cytosol)
   Genes: WP_062831815.1

83. Nucleoside-diphosphate kinase (ATP:dGDP) (NDPK5), EC 2.7.4.6
   ATP + DGDP ⇌ ADP + DGTP  (cytosol)
   Genes: WP_029367322.1

84. Nucleoside triphosphate pyrophosphorylase (dgtp) (NTPP1), EC 3.6.1.19
   DGTP + H2O → DGMP + H+ + Diphosphate  (cytosol)
   Genes: WP_062829344.1

85. Nucleoside triphosphate tripolyhydrolase (NTPTP1), EC 3.1.5.1
   DGTP + H2O → Deoxyguanosine + Inorganic triphosphate  (cytosol)
   Genes: WP_062832029.1

86. Ribonucleoside-diphosphate reductase (UDP) (RNDR4), EC 1.17.4.1
   Reduced thioredoxin + UDP → DUDP + H2O + Oxidized thioredoxin  (cytosol)
   Genes: WP_029371076.1 or WP_062827675.1

87. Ribonucleoside triphosphate reductase  ATP (RNTR1), EC 1.17.4.2
   ATP + Reduced thioredoxin → DATP + H2O + Oxidized thioredoxin  (cytosol)
   Genes: WP_029371246.1

88. Ribonucleoside-triphosphate reductase (ATP) (flavodoxin) (RNTR1c)
   ATP + Flavodoxin (reduced) - obsolete → DATP + H2O + Flavodoxin (oxidized) - obsolete  (cytosol)

89. Ribonucleoside triphosphate reductase  GTP (RNTR2), EC 1.17.4.2
   GTP + Reduced thioredoxin → DGTP + H2O + Oxidized thioredoxin  (cytosol)
   Genes: WP_029371246.1

90. Xanthosine hydrolase (XTSNH), EC 3.2.2.1
   H2O + Xanthosine → D-Ribose + Xanthine  (cytosol)
   Genes: WP_062832410.1